Ligand: TFPI
Organism: Gallus gallus

Receptors in cell-cell communication lists:
1. LRP1 (Low-density lipoprotein receptor-related protein 1): listed by ConnectomeDB2025; inferred from the human pair; PMID 8824219
2. SDC4 (Syndecan-4): listed by ConnectomeDB2025; inferred from the human pair; PMID 8621465
3. VLDLR (Very low-density lipoprotein receptor): listed by ConnectomeDB2025; inferred from the human pair; PMID 11278667